# Shewanella sp. HL-SH2

Carbohydrate-active enzymes of this genome, by CAZy family (locus or protein name [GenBank protein]).
Taxonomy ID: 3436238
Lineage: cellular organisms; Bacteria; Pseudomonadati; Pseudomonadota; Gammaproteobacteria; Alteromonadales; Shewanellaceae; Shewanella; unclassified Shewanella
Glycoside Hydrolases (GH) in 29 proteins; GlycosylTransferases (GT) in 26 proteins; Polysaccharide Lyases (PL) in 1 proteins; Carbohydrate Esterases (CE) in 3 proteins; Carbohydrate-Binding Modules (CBM) in 11 proteins

GH1 (1): ACRWP9_13530 [XXI27095.1]
GH3 (2): ACRWP9_13520 [XXI29940.1]; ACRWP9_12965 (NagZ) [XXI26992.1]
GH13 (7): ACRWP9_11320 [XXI26699.1]; ACRWP9_10555 (fragment) [XXI26564.1]; ACRWP9_02390 [XXI28519.1]; ACRWP9_02540 (GtfA) [XXI28545.1]; ACRWP9_10545 [XXI26562.1]; ACRWP9_10550 (fragment) [XXI26563.1]; ACRWP9_10570 [XXI26567.1]
GH15 (1): ACRWP9_10480 [XXI26552.1]
GH16 (1): ACRWP9_13515 [XXI27093.1]
GH20 (1): ACRWP9_16065 [XXI27544.1]
GH23 (3): ACRWP9_08170 (MltF) [XXI29871.1]; ACRWP9_01410 [XXI28343.1]; ACRWP9_09920 [XXI26447.1]
GH23+CBM50+CBM50 (1): ACRWP9_11580 [XXI26741.1]
GH23+CBM50+CBM50+CBM50 (1): ACRWP9_11745 [XXI26769.1]
GH24 (1): ACRWP9_18285 [XXI27935.1]
GH73 (1): ACRWP9_08420 (FlgJ) [XXI29638.1]
GH77 (1): ACRWP9_11905 (MalQ) [XXI26798.1]
GH97 (1): ACRWP9_10490 [XXI29907.1]
GH103 (1): ACRWP9_12005 [XXI29924.1]
GHnc (2): ACRWP9_07715 [XXI29504.1]; ACRWP9_07160 [XXI29410.1]
GT1 (1): ACRWP9_04370 [XXI28887.1]
GT2 (2): ACRWP9_14825 [XXI27321.1]; ACRWP9_15200 [XXI27390.1]
GT4 (5): ACRWP9_04555 [XXI28923.1]; ACRWP9_15835 [XXI27503.1]; ACRWP9_14145 [XXI27206.1]; ACRWP9_15815 (fragment) [XXI27500.1]; ACRWP9_15810 (fragment) [XXI27499.1]
GT5 (1): ACRWP9_11880 [XXI26795.1]
GT9 (1): ACRWP9_00075 [XXI28097.1]
GT19 (1): ACRWP9_09570 (LpxB) [XXI26387.1]
GT25 (1): ACRWP9_00060 [XXI28094.1]
GT26 (2): ACRWP9_14130 [XXI27203.1]; ACRWP9_14830 [XXI27322.1]
GT28 (1): ACRWP9_00855 (MurG) (fragment) [XXI29818.1]
GT30 (1): ACRWP9_02835 (WaaA) [XXI28603.1]
GT35 (1): ACRWP9_11890 [XXI26796.1]
GT51 (3): ACRWP9_18900 (MtgA) [XXI28049.1]; ACRWP9_05500 (MrcB) [XXI29097.1]; ACRWP9_00630 [XXI28203.1]
GT56 (1): ACRWP9_15860 [XXI27508.1]
GT104 (1): ACRWP9_11860 (EarP) [XXI26791.1]
GT119 (2): ACRWP9_00860 (FtsW) [XXI28239.1]; ACRWP9_17045 (RodA) [XXI27712.1]
GTnc (2): ACRWP9_08270 [XXI29609.1]; ACRWP9_14155 [XXI27208.1]
PL7 (1): ACRWP9_04125 [XXI29839.1]
CE9 (2): ACRWP9_06370 (NagA) [XXI29262.1]; ACRWP9_16050 (NagA) [XXI27541.1]
CE11 (1): ACRWP9_00830 (LpxC) [XXI28234.1]
CBM41+CBM48+GH13 (1): ACRWP9_07810 (PulA) [XXI29523.1]
CBM48+GH13 (2): ACRWP9_11900 (GlgB) [XXI26797.1]; ACRWP9_11895 (GlgX) [XXI29922.1]
CBM50 (3): ACRWP9_05280 [XXI29057.1]; ACRWP9_07600 [XXI29488.1]; ACRWP9_02090 [XXI28460.1]
CBMnc+CBM40+CBMnc+GH33 (1): ACRWP9_06355 [XXI29259.1]